Methylglyoxal degradation in Rhizobium rosettiformans

Class: Secondary metabolite metabolism. Proteins placed by automatic annotation (unreviewed entries).

Sub-pathway: (R)-lactate from methylglyoxal
Step 2 of 2: hydroxyacylglutathione hydrolase (EC 3.1.2.6). Genes: gloB (HNR26_001833, A0A7W8MCU9)
  an S-(2-hydroxyacyl)glutathione + H2O = a 2-hydroxy carboxylate + glutathione + H(+) [RHEA:21864]

Not placed at a step:
Other members. Genes: HNR26_002554 (A0A7W8HQN2)
